Organism: Mycolicibacterium parafortuitum. Proteins placed by automatic annotation (unreviewed entries).

Sub-pathway: D-xylulose 5-phosphate from L-arabinose (bacterial route)
Step 1 of 3: L-arabinose isomerase (EC 5.3.1.4). Genes: araA (MPP7335_02596, A0A375YIB5)
  beta-L-arabinopyranose = L-ribulose [RHEA:14821]
Step 2 of 3: ribulokinase (EC 2.7.1.16). Genes: araB (MPP7335_02598, A0A375YIE1)
  L-ribulose + ATP = L-ribulose 5-phosphate + ADP + H(+) [RHEA:22072]
  D-ribulose + ATP = D-ribulose 5-phosphate + ADP + H(+) [RHEA:17601]

Pathway: L-arabinose degradation via L-ribulose (carbohydrate degradation) in Mycolicibacterium parafortuitum.
